# Phosphotransferase system (PTS) - Pandoraea sp. NE5
KEGG pathway pann02060
Organism: Pandoraea sp. NE5 (Prokaryotes > Bacteria > Betaproteobacteria > Pandoraea)
Genes are placed on KEGG's reference pathway by orthology. The organism may not use every step.
Class: Environmental Information Processing > Membrane transport

## Interactions and regulation (reference wiring, genes placed by orthology)
Key: -> activation, -| inhibition, => induced expression, =| repressed expression, --- binding, -+- dissociation, ..> indirect effect, -/- lost interaction, ... state change.
PanNE5_09080 [ptsI] -> ptsH (phosphorylation)
ptsH -> PanNE5_09100 [manXa] (phosphorylation)
PanNE5_09100 [manXa] is linked to D-Mannose 6-phosphate (relation type not given)
D-Mannose is linked to PanNE5_09100 [manXa] (relation type not given)
Nitrogen is linked to ptsN (relation type not given)

## Genes
PanNE5_09080: phosphoenolpyruvate-protein phosphotransferase [K08483; EC 2.7.3.9]
ptsH (PanNE5_09090): (GenBank) phosphocarrier protein HPr [K02784]
PanNE5_09100: PTS fructose transporter subunit IIA [K02793; EC 2.7.1.191]
ptsN (PanNE5_08440): (GenBank) PTS IIA-like nitrogen-regulatory protein PtsN [K02806; EC 2.7.1.-]
